Hexose metabolism in Melghiribacillus thermohalophilus

Class: Carbohydrate metabolism. Proteins placed by automatic annotation (unreviewed entries).

Member: aldose 1-epimerase (EC 5.1.3.3). Genes: EDD68_11362 (A0A4R3MVD8)
  alpha-D-glucose = beta-D-glucose [RHEA:10264]
